Phytic acid biosynthesis

Organism: Oryza meridionalis
Source: Plant Reactome R-OME-9640027; GO: myo-inositol hexakisphosphate biosynthetic process (GO:0010264)

Inferred computationally, by protein orthology, from the curated rice pathway; names of forms and residue numbers follow that pathway's proteins.

Part of: Secondary metabolism
Contains the pathways:
- Phytic acid biosynthesis (lipid-independent)

Members (sub-pathways included) (9): OMERI02G15780, OMERI02G18620, OMERI02G35240, OMERI03G06640, OMERI03G08770, OMERI03G22480, OMERI03G29370, OMERI09G12330, OMERI10G15250